Myo-inositol biosynthesis in Gossypium armourianum

Class: Polyol metabolism. Proteins placed by automatic annotation (unreviewed entries).

Sub-pathway: myo-inositol from D-glucose 6-phosphate
Step 1 of 2: inositol-3-phosphate synthase (EC 5.5.1.4). Genes: Goarm_021237 (A0A7J9IR04), Goarm_017082 (A0A7J9JE94)
  D-glucose 6-phosphate = 1D-myo-inositol 3-phosphate [RHEA:10716]
Step 2 of 2: inositol-phosphate phosphatase (EC 3.1.3.25). Genes: Goarm_008761 (A0A7J9JQV4), Goarm_008762 (A0A7J9JQW8)
  a myo-inositol phosphate + H2O = myo-inositol + phosphate [RHEA:24056]
